Methylglyoxal degradation in Novosphingobium resinovorum

Class: Secondary metabolite metabolism. Proteins placed by automatic annotation (unreviewed entries).

Sub-pathway: (R)-lactate from methylglyoxal
Step 2 of 2: hydroxyacylglutathione hydrolase (EC 3.1.2.6). Genes: gloB (BES08_01075, A0A1D8A065)
  an S-(2-hydroxyacyl)glutathione + H2O = a 2-hydroxy carboxylate + glutathione + H(+) [RHEA:21864]
